Organism: Hypocryptadius cinnamomeus. Proteins placed by automatic annotation (unreviewed entries).

Member: prostaglandin-E synthase (EC 5.3.99.3). Genes: Ptges2 (HYPCIN_R04039, A0A7L2Q6S0)
  prostaglandin H2 = prostaglandin E2 [RHEA:12893]
  prostaglandin H2 = (12S)-hydroxy-(5Z,8E,10E)-heptadecatrienoate + malonaldehyde [RHEA:48644]
Member. Genes: Ptgs1 (HYPCIN_R00861, A0A7L2QKM4)
  (9Z,12Z)-octadecadienoate + AH2 + O2 = (13S)-hydroxy-(9Z,11E)-octadecadienoate + A + H2O [RHEA:75451]
  (9Z,12Z)-octadecadienoate + AH2 + O2 = (13R)-hydroxy-(9Z,11E)-octadecadienoate + A + H2O [RHEA:75455]
  (9Z,12Z)-octadecadienoate + AH2 + O2 = (9S)-hydroxy-(10E,12Z)-octadecadienoate + A + H2O [RHEA:75459]
  (9Z,12Z)-octadecadienoate + AH2 + O2 = (9R)-hydroxy-(10E,12Z)-octadecadienoate + A + H2O [RHEA:75447]

Pathway: prostaglandin biosynthesis (lipid metabolism) in Hypocryptadius cinnamomeus.
